Hydrogen sulfide biosynthesis in Acinetobacter halotolerans

Class: Sulfur metabolism. Proteins placed by automatic annotation (unreviewed entries).

Sub-pathway: sulfite from sulfate
Step 1 of 3: sulfate adenylyltransferase (EC 2.7.7.4). Genes: cysD (EXE30_03195, A0A4Q6XL33), cysN (EXE30_03200, A0A4V2DB91)
  sulfate + ATP + H(+) = adenosine 5'-phosphosulfate + diphosphate [RHEA:18133]
